A KEGG organism pathway
Organism: Prosthecochloris sp. GSB1 (Prokaryotes > Bacteria > Chlorobiota > Prosthecochloris)
Genes are placed on KEGG's reference pathway by orthology. The organism may not use every step.

[Reaction sequence 1 (genes listed for only part of it)]
Step 1: D-Erythrose 4-phosphate <=> 4-Phospho-D-erythronate. Reaction R01825. No gene is listed for this step.
Step 2: 4-Phospho-D-erythronate <=> 2-Oxo-3-hydroxy-4-phosphobutanoate. Reaction R04210. No gene is listed for this step.
Step 3: 2-Oxo-3-hydroxy-4-phosphobutanoate <=> O-Phospho-4-hydroxy-L-threonine. O-Phospho-4-hydroxy-L-threonine + 2-Oxoglutarate <=> 2-Oxo-3-hydroxy-4-phosphobutanoate + L-Glutamate (R05085, EC 2.6.1.52). Catalysed by phosphoserine aminotransferase: CHL67_06890.
Step 4: O-Phospho-4-hydroxy-L-threonine => 2-Amino-3-oxo-4-phosphonooxybutyrate. O-Phospho-4-hydroxy-L-threonine + NAD+ <=> 2-Amino-3-oxo-4-phosphonooxybutyrate + NADH + H+ (R05681, EC 1.1.1.262). Catalysed by 4-hydroxythreonine-4-phosphate dehydrogenase: pdxA (CHL67_03140).
Step 5: 2-Amino-3-oxo-4-phosphonooxybutyrate => 3-Amino-2-oxopropyl phosphate. 2-Amino-3-oxo-4-phosphonooxybutyrate <=> 3-Amino-2-oxopropyl phosphate + CO2 (R07406, EC 1.1.1.262). Catalysed by 4-hydroxythreonine-4-phosphate dehydrogenase: pdxA.
Step 6: 3-Amino-2-oxopropyl phosphate => Pyridoxine phosphate. 3-Amino-2-oxopropyl phosphate + 1-Deoxy-D-xylulose 5-phosphate <=> Pyridoxine phosphate + Orthophosphate + 2 H2O (R05838, EC 2.6.99.2). Catalysed by pyridoxine 5-phosphate synthase: CHL67_02785.
Step 7: Pyridoxine phosphate => Pyridoxal phosphate. Reaction R00278. No gene is listed for this step.

[Further reactions]
  O-Phospho-4-hydroxy-L-threonine => 4-Hydroxy-L-threonine. O-Phospho-4-hydroxy-L-threonine + H2O <=> 4-Hydroxy-L-threonine + Orthophosphate (R05086, EC 4.2.3.1). Catalysed by threonine synthase: CHL67_01310.

This pathway is Vitamin B6 metabolism - Prosthecochloris sp. GSB1.
KEGG pathway pros00750
Class: Metabolism > Metabolism of cofactors and vitamins
